Organism: Solanum tuberosum
Source: MapMan bin assignment (Mercator4 v7, UniTato)

Genes assigned to this bin (2):
- Soltu.DM.10G015410
- Soltu.DM.01G048190

MapMan bin: 25 > 1 > 3 > 2
Identifier: 25.1.3.2
Parent bin: 25 > 1 > 3
